Purine and Pyrimidine Biosynthesis in Amphritea atlantica DSM 18887
Subsystem of EMBL GEMs Amphritea atlantica DSM 18887, a genome-scale metabolic model of Amphritea atlantica DSM 18887. It holds 21 reactions and 24 genes.
The model file names no subsystems; reactions are grouped by the subsystem or pathway that their identifiers have in BiGG, VMH, KEGG or MetaCyc, so a group may be only a fragment of its pathway.

1. Adenylosuccinate synthase (ADSS), EC 6.3.4.4
   L-Aspartate + GTP + IMP → N6-(1,2-Dicarboxyethyl)-AMP + GDP + 2 H+ + Phosphate  (cytosol)
   Genes: WP_091361248.1

2. Adenylsuccinate lyase (ADSL1r), EC 4.3.2.2
   N6-(1,2-Dicarboxyethyl)-AMP ⇌ AMP + Fumarate  (cytosol)
   Genes: WP_091359155.1

3. Adenylosuccinate lyase (ADSL2r), EC 4.3.2.2
   (S)-2-[5-Amino-1-(5-phospho-D-ribosyl)imidazole-4-carboxamido]succinate ⇌ 5-Amino-1-(5-Phospho-D-ribosyl)imidazole-4-carboxamide + Fumarate  (cytosol)
   Genes: WP_091359155.1

4. Phosphoribosylaminoimidazolecarboxamide formyltransferase (AICART), EC 2.1.2.3
   10-Formyltetrahydrofolate + 5-Amino-1-(5-Phospho-D-ribosyl)imidazole-4-carboxamide ⇌ 5-Formamido-1-(5-phospho-D-ribosyl)imidazole-4-carboxamide + 5,6,7,8-Tetrahydrofolate  (cytosol)
   Genes: WP_091359965.1

5. IMP cyclohydrolase (IMPC), EC 3.5.4.10
   H2O + IMP ⇌ 5-Formamido-1-(5-phospho-D-ribosyl)imidazole-4-carboxamide  (cytosol)
   Genes: WP_091359965.1

6. Phosphoribosylglycinamide formyltransferase (GARFT), EC 2.1.2.2
   10-Formyltetrahydrofolate + N1-(5-Phospho-D-ribosyl)glycinamide ⇌ N2-Formyl-N1-(5-phospho-D-ribosyl)glycinamide + H+ + 5,6,7,8-Tetrahydrofolate  (cytosol)
   Genes: WP_091358123.1

7. Phosphoribosylformylglycinamidine synthase (PRFGS), EC 6.3.5.3
   ATP + N2-Formyl-N1-(5-phospho-D-ribosyl)glycinamide + L-Glutamine + H2O → ADP + 2-(Formamido)-N1-(5-phospho-D-ribosyl)acetamidine + L-Glutamate + H+ + Phosphate  (cytosol)
   Genes: WP_091359840.1

8. Phosphoribosylaminoimidazole synthase (PRAIS), EC 6.3.3.1
   ATP + 2-(Formamido)-N1-(5-phospho-D-ribosyl)acetamidine → ADP + 5-amino-1-(5-phospho-D-ribosyl)imidazole + 2 H+ + Phosphate  (cytosol)
   Genes: WP_091358126.1

9. Aspartate carbamoyltransferase (ASPCT), EC 2.1.3.2
   L-Aspartate + Carbamoyl phosphate → N-Carbamoyl-L-aspartate + H+ + Phosphate  (cytosol)
   Genes: WP_091360376.1

10. Dihydroorotase (DHORTS), EC 3.5.2.3
   (S)-Dihydroorotate + H2O ⇌ N-Carbamoyl-L-aspartate + H+  (cytosol)
   Genes: WP_091360374.1 or WP_091360738.1

11. CTP synthase (glutamine) (CTPS2), EC 6.3.4.2
   ATP + L-Glutamine + H2O + UTP → ADP + CTP + L-Glutamate + 2 H+ + Phosphate  (cytosol)
   Genes: WP_091360594.1

12. Dihydoorotic acid dehydrogenase  irreversible (DHORDi), EC 1.3.99.11
   (S)-Dihydroorotate + O2 → Hydrogen peroxide + Orotate  (cytosol)
   Genes: WP_091358034.1

13. Orotate phosphoribosyltransferase (ORPT), EC 2.4.2.10
   Orotidine 5'-phosphate + Diphosphate ⇌ Orotate + 5-Phospho-alpha-D-ribose 1-diphosphate  (cytosol)
   Genes: WP_091362129.1

14. Glutamine phosphoribosyldiphosphate amidotransferase (GLUPRT), EC 2.4.2.14
   L-Glutamine + H2O + 5-Phospho-alpha-D-ribose 1-diphosphate → L-Glutamate + Diphosphate + 5-Phospho-beta-D-ribosylamine  (cytosol)
   Genes: WP_091353621.1 or WP_091355438.1

15. Phosphoribosylglycinamide synthase (PRAGSr), EC 6.3.4.13
   ATP + Glycine + 5-Phospho-beta-D-ribosylamine ⇌ ADP + N1-(5-Phospho-D-ribosyl)glycinamide + H+ + Phosphate  (cytosol)
   Genes: WP_091359967.1

16. GAR transformylase-T (GART), EC 2.1.2.-
   ATP + Formate + N1-(5-Phospho-D-ribosyl)glycinamide → ADP + N2-Formyl-N1-(5-phospho-D-ribosyl)glycinamide + H+ + Phosphate  (cytosol)
   Genes: WP_091360073.1

17. IMP dehydrogenase (IMPD), EC 1.1.1.205
   H2O + IMP + NAD+ → H+ + NADH + Xanthosine 5'-phosphate  (cytosol)
   Genes: WP_091357527.1 or WP_091359876.1

18. GMP synthase (GMPS), EC 6.3.5.2
   ATP + Ammonium + Xanthosine 5'-phosphate → AMP + GMP + 2 H+ + Diphosphate  (cytosol)
   Genes: WP_091353008.1 or WP_091353198.1

19. GMP synthase (GMPS2), EC 6.3.5.2
   ATP + L-Glutamine + H2O + Xanthosine 5'-phosphate → AMP + L-Glutamate + GMP + 2 H+ + Diphosphate  (cytosol)
   Genes: WP_091353008.1 or WP_091353198.1 or WP_091359873.1 or WP_091361701.1

20. Orotidine-5'-phosphate decarboxylase (OMPDC), EC 4.1.1.23
   H+ + Orotidine 5'-phosphate → CO2 + UMP  (cytosol)
   Genes: WP_091359787.1

21. Phosphoribosylaminoimidazolesuccinocarboxamide synthase (PRASCSi), EC 6.3.2.6
   5-amino-1-(5-phospho-D-ribosyl)imidazole-4-carboxylate + L-Aspartate + ATP → (S)-2-[5-Amino-1-(5-phospho-D-ribosyl)imidazole-4-carboxamido]succinate + ADP + H+ + Phosphate  (cytosol)
   Genes: WP_091358742.1